Organism: Oryza sativa ssp. japonica
Source: MapMan bin assignment (PLAZA 5.0)

Kinase (2):
LOC4344059, LOC4352874

MapMan bin: Secondary metabolism > terpenoids > methylerythritol phosphate (MEP) pathway > 1-deoxy-d-xylulose 5-phosphate import
Identifier: 9.1.2.1
Parent bin: Secondary metabolism > terpenoids > methylerythritol phosphate (MEP) pathway
Child terms with annotated genes: Secondary metabolism > terpenoids > methylerythritol phosphate (MEP) pathway > 1-deoxy-d-xylulose 5-phosphate import > D-xylulose kinase (2)
